beta-Alanine metabolism - Sulfurovum mangrovi
KEGG pathway smab00410
Organism: Sulfurovum mangrovi (Prokaryotes > Bacteria > Campylobacterota > Sulfurovum)
Genes are placed on KEGG's reference pathway by orthology. The organism may not use every step.
Class: Metabolism > Metabolism of other amino acids

Reactions
* beta-Alanine => Pantothenate. ATP + (R)-Pantoate + beta-Alanine <=> AMP + Diphosphate + Pantothenate (R02473, EC 6.3.2.1). Catalysed by pantoate--beta-alanine ligase: panC (LN246_01515).
* L-Aspartate => beta-Alanine. L-Aspartate <=> beta-Alanine + CO2 (R00489, EC 4.1.1.11). Catalysed by aspartate 1-decarboxylase: panD (LN246_12370).
